Carbohydrate metabolism > starch metabolism > degradation > sugar translocation > maltose transporter (MEX)
Triticum aestivum, MapMan bin assignment (PLAZA 5.0)

Identifier: 3.2.3.4.1
Parent bin: Carbohydrate metabolism > starch metabolism > degradation > sugar translocation

Genes assigned to this bin (3):
- LOC123046547 (maltose excess protein 1-like, chloroplastic)
- LOC123190276 (maltose excess protein 1-like, chloroplastic)
- LOC123054404 (maltose excess protein 1-like, chloroplastic)
